Organism: Canis lupus familiaris

Receptors in cell-cell communication lists:
1. ITGA4: listed by ConnectomeDB2025; inferred from the human pair; PMID 16105980, 16917498, 29440144
2. ITGA5: listed by ConnectomeDB2025; inferred from the human pair; PMID 16917498, 29440144
3. ITGAM: listed by ConnectomeDB2025; inferred from the human pair; PMID 16105980, 30869196
4. ITGB1: listed by ConnectomeDB2025; inferred from the human pair; PMID 16917498, 29440144
5. ITGB2: listed by ConnectomeDB2025; inferred from the human pair; PMID 16105980

Ligand: SPON2